A KEGG organism pathway
Organism: Rattus norvegicus (rat) (Eukaryotes > Animals > Mammals > Rodents)
Projected from a reference pathway through KEGG orthologs, so not all of it need apply to this organism.

## Genes
Hexd (100216475): hexosaminidase D [K14459; EC 3.2.1.52]
Neu3 (117185): sialidase-3 [K12357; EC 3.2.1.18]
Fuca1 (24375): tissue alpha-L-fucosidase precursor [K01206; EC 3.2.1.51]
Neu1 (24591): sialidase-1 precursor [K01186; EC 3.2.1.18]
Man2c1 (246136): alpha-mannosidase 2C1 [K01191; EC 3.2.1.24]
Aga (290923): N(4)-(Beta-N-acetylglucosaminyl)-L-asparaginase precursor [K01444; EC 3.5.1.26]
Neu2 (29204): sialidase-2 [K12357; EC 3.2.1.18]
Fuca2 (292485): plasma alpha-L-fucosidase precursor [K01206; EC 3.2.1.51]
Hexb (294673): beta-hexosaminidase subunit beta precursor [K12373; EC 3.2.1.52]
Gba2 (298399): non-lysosomal glucosylceramidase [K17108; EC 3.2.1.45]
Hexa (300757): beta-hexosaminidase subunit alpha precursor [K12373; EC 3.2.1.52]
Engase (303702): cytosolic endo-beta-N-acetylglucosaminidase [K01227; EC 3.2.1.96]
Manba (310864): beta-mannosidase precursor [K01192; EC 3.2.1.25]
Glb1 (316033): beta-galactosidase precursor [K12309; EC 3.2.1.23]
Neu4 (316642): sialidase-4 [K12357; EC 3.2.1.18]
Man2b2 (360955): epididymis-specific alpha-mannosidase precursor [K12312; EC 3.2.1.24]
Man2b1 (361378): lysosomal alpha-mannosidase precursor [K12311; EC 3.2.1.24]
Gba1 (684536): glucosylceramidase precursor [K01201; EC 3.2.1.45]

The pathway described above: Other glycan degradation - Rattus norvegicus (rat)
KEGG pathway rno00511
Class: Metabolism > Glycan biosynthesis and metabolism

## Related pathways
N-Glycan biosynthesis; Glycosphingolipid biosynthesis - ganglio series
